Organism: Methanospirillum stamsii. Proteins placed by automatic annotation (unreviewed entries).

Sub-pathway: D-glyceraldehyde 3-phosphate and glycerone phosphate from D-glucose
Step 2 of 4: glucose-6-phosphate isomerase (EC 5.3.1.9). Genes: DLD82_04455 (A0A2V2N5M4)
  alpha-D-glucose 6-phosphate = beta-D-fructose 6-phosphate [RHEA:11816]
Step 3 of 4: diphosphate--fructose-6-phosphate 1-phosphotransferase (EC 2.7.1.90). Genes: pfp (DLD82_08550, A0A2V2N7N5)
  beta-D-fructose 6-phosphate + diphosphate = beta-D-fructose 1,6-bisphosphate + phosphate + H(+) [RHEA:13613]

Sub-pathway: D-glyceraldehyde 3-phosphate from glycerone phosphate
Step 1 of 1: triose-phosphate isomerase (EC 5.3.1.1). Genes: tpiA (DLD82_13250, A0A2V2MWS2)
  D-glyceraldehyde 3-phosphate = dihydroxyacetone phosphate [RHEA:18585]

Sub-pathway: pyruvate from D-glyceraldehyde 3-phosphate
Step 1 of 5: glyceraldehyde-3-phosphate dehydrogenase (phosphorylating) (EC 1.2.1.12); glyceraldehyde-3-phosphate dehydrogenase (NAD(P)(+)) (phosphorylating) (EC 1.2.1.59). Genes: gap (DLD82_14350, A0A2V2MUQ5)
  D-glyceraldehyde 3-phosphate + phosphate + NAD(+) = (2R)-3-phospho-glyceroyl phosphate + NADH + H(+) [RHEA:10300]
  D-glyceraldehyde 3-phosphate + phosphate + NADP(+) = (2R)-3-phospho-glyceroyl phosphate + NADPH + H(+) [RHEA:10296]
Step 2 of 5: phosphoglycerate kinase (EC 2.7.2.3). Genes: pgk (DLD82_10675, A0A2V2NAI1)
  (2R)-3-phosphoglycerate + ATP = (2R)-3-phospho-glyceroyl phosphate + ADP [RHEA:14801]
Step 3 of 5: phosphoglycerate mutase (2,3-diphosphoglycerate-dependent) (EC 5.4.2.11); phosphoglycerate mutase (2,3-diphosphoglycerate-independent) (EC 5.4.2.12). Genes: DLD82_16535 (A0A2V2MPA7), gpmA (DLD82_09615, A0A2V2N6Y9)
  (2R)-2-phosphoglycerate = (2R)-3-phosphoglycerate [RHEA:15901]
Step 4 of 5: phosphopyruvate hydratase (EC 4.2.1.11). Genes: eno (DLD82_16735, A0A2V2N317), eno (DLD82_03375, A0A2V2NGW0)
  (2R)-2-phosphoglycerate = phosphoenolpyruvate + H2O [RHEA:10164]
Step 5 of 5: pyruvate kinase (EC 2.7.1.40). Genes: pyk (DLD82_16630, A0A2V2N4A8)
  pyruvate + ATP = phosphoenolpyruvate + ADP + H(+) [RHEA:18157]

Pathway: glycolysis (carbohydrate degradation) in Methanospirillum stamsii.
